Organism: Oryza sativa Japonica Group

Receptors in cell-cell communication lists:
Os10g0183000: listed by PlantPhoneDB; from orthologs

Ligand: Os01g0650200